# Cationic antimicrobial peptide (CAMP) resistance - Campylobacter californiensis
KEGG pathway ccaq01503
Organism: Campylobacter californiensis (Prokaryotes > Bacteria > Campylobacterota > Campylobacter)
Derived from the reference map by orthology, which does not show that the pathway is active here.
Class: Human Diseases > Drug resistance: antimicrobial

Interactions and regulation (reference wiring, genes placed by orthology):
cmeA/CCAL_0033 [acrA] binds cmeB/CCAL_0032 [acrB].
lpxA activates KDO2-lipid A.

Genes:
lpxA (CCAL_0192): (GenBank) UDP-N-acetylglucosamine acyltransferase [K00677; EC 2.3.1.129]
amiA (CCAL_0571): N-acetylmuramoyl-L-alanine amidase [K01448; EC 3.5.1.28]
CCAL_0033: membrane fusion protein, multidrug efflux system [K03585]
cmeA (CCAL_0139): membrane fusion protein, multidrug efflux system [K03585]
eptC (CCAL_0031): (GenBank) phosphoethanolamine transferase [K03760; EC 2.7.8.43]
htrA (CCAL_1015): serine protease Do [K04771; EC 3.4.21.107]
CCAL_0032: multidrug efflux pump [K18138]
cmeB (CCAL_0140): multidrug efflux pump [K18138]
